Phosphatidylglycerol biosynthesis in Methylibium petroleiphilum PM1

Class: Phospholipid metabolism. Proteins placed by automatic annotation (unreviewed entries).

Sub-pathway: phosphatidylglycerol from CDP-diacylglycerol
Step 2 of 2: phosphatidylglycerophosphatase (EC 3.1.3.27). Genes: Mpe_A0211 (A2SC84)
  a 1,2-diacyl-sn-glycero-3-phospho-(1'-sn-glycero-3'-phosphate) + H2O = a 1,2-diacyl-sn-glycero-3-phospho-(1'-sn-glycerol) + phosphate [RHEA:33751]
